UMP biosynthesis via salvage pathway in Listeria fleischmannii 1991

Class: Pyrimidine metabolism. Proteins placed by automatic annotation (unreviewed entries).

Sub-pathway: UMP from uracil
Step 1 of 1: uracil phosphoribosyltransferase (EC 2.4.2.9). Genes: upp (X560_1535, A0A0J8GAP9)
  UMP + diphosphate = 5-phospho-alpha-D-ribose 1-diphosphate + uracil [RHEA:13017]

Sub-pathway: UMP from uridine
Step 1 of 1: uridine/cytidine kinase (EC 2.7.1.48). Genes: udk (X560_0645, A0A0J8GCZ0)
  cytidine + ATP = CMP + ADP + H(+) [RHEA:24674]
  uridine + ATP = UMP + ADP + H(+) [RHEA:16825]
